# Cellular respiration > glycolysis > methylglyoxal degradation > glutathione-independent glyoxalase (GLY-III)

Organism: Quercus lobata
Source: MapMan bin assignment (PLAZA 5.0)

Genes assigned to this bin (1):
- QL06p023771

Identifier: 2.1.2.3
Parent bin: Cellular respiration > glycolysis > methylglyoxal degradation
